Dioxin degradation - Paenibacillus ihbetae
KEGG pathway pib00621
Organism: Paenibacillus ihbetae (Prokaryotes > Bacteria > Bacilli > Paenibacillus)
The steps and any description are KEGG's general ones. This genome's genes are matched to them by orthology.
Only part of this genome's gene assignments is listed here.
Class: Metabolism > Xenobiotics biodegradation and metabolism

Dioxins and dioxin-like compounds, including PCDDs, PCDFs and PCBs, are persistent organic pollutants (POPs) that are resistant to environmental degradation. However, POPs can be degraded by certain microorganisms with acquisition of a novel set of enzymes, such as biphenyl degradation by Paraburkholderia xenovorans LB400 involving four novel enzymes encoded in operon-like structures. DDT, another POP, and carbazol are also known to be degraded in similar pathways.

Reactions
* 4-Hydroxy-2-oxopentanoate => Pyruvate + Acetaldehyde. Acetaldehyde + Pyruvate <=> 4-Hydroxy-2-oxopentanoate (R00750, EC 4.1.3.39). Catalysed by 4-hydroxy 2-oxovalerate aldolase: BBD41_20260.
